Target: Psca
Organism: Rattus norvegicus (translated from human by orthology)
Identifier: D4A6I7

Regulation collected from pathway and interaction resources:
1. A0A0G2JSI8 induces transcription of Psca [ExTRI, NTNU.Curated, TRRUST; PMID 23330817, 23397433]
2. Yy1 induces transcription of Psca [ExTRI, NTNU.Curated; PMID 22536409]